# O-Antigen nucleotide sugar biosynthesis - Orrella daihaiensis
KEGG pathway odh00541
Organism: Orrella daihaiensis (Prokaryotes > Bacteria > Betaproteobacteria > Orrella)
Genes are placed on KEGG's reference pathway by orthology. The organism may not use every step.
Only part of this genome's gene assignments is listed here.
Class: Metabolism > Glycan biosynthesis and metabolism

[ADP-LDmanHep biosynthesis, sedoheptulose-7P => ADP-LDmanHep (module M00064, complete in this genome)]
Step 1: Sedoheptulose 7-phosphate <=> D-glycero-beta-D-manno-Heptose 7-phosphate (R05645, EC 5.3.1.28). Catalysed by D-sedoheptulose 7-phosphate isomerase: DHf2319_01570.
Step 2: D-glycero-beta-D-manno-Heptose 7-phosphate => D-glycero-beta-D-manno-Heptose 1,7-bisphosphate. ATP + D-glycero-beta-D-manno-Heptose 7-phosphate <=> ADP + D-glycero-beta-D-manno-Heptose 1,7-bisphosphate (R05646, EC 2.7.1.167). Catalysed by D-glycero-beta-D-manno-heptose-7-phosphate kinase: rfaE1 (DHf2319_10150).
Step 3: D-glycero-beta-D-manno-Heptose 1,7-bisphosphate => D-glycero-beta-D-manno-Heptose 1-phosphate. D-glycero-beta-D-manno-Heptose 1,7-bisphosphate + H2O <=> D-glycero-beta-D-manno-Heptose 1-phosphate + Orthophosphate (R05647, EC 3.1.3.82). Catalysed by D-glycero-D-manno-heptose 1,7-bisphosphate phosphatase: gmhB (DHf2319_11000).
Step 4: D-glycero-beta-D-manno-Heptose 1-phosphate => ADP-D-glycero-beta-D-manno-heptose. ATP + D-glycero-beta-D-manno-Heptose 1-phosphate <=> Diphosphate + ADP-D-glycero-beta-D-manno-heptose (R05644, EC 2.7.7.70). Catalysed by D-glycero-beta-D-manno-heptose 1-phosphate adenylyltransferase: rfaE2 (DHf2319_01710).
Step 5: ADP-D-glycero-beta-D-manno-heptose <=> ADP-L-glycero-beta-D-manno-heptose (R05176, EC 5.1.3.20). Catalysed by ADP-L-glycero-D-manno-heptose 6-epimerase: rfaD (DHf2319_10145).

[CMP-KDO biosynthesis, ribulose-5P => CMP-KDO (module M00063, complete in this genome)]
Step 1: D-Ribulose 5-phosphate <=> D-Arabinose 5-phosphate. D-Arabinose 5-phosphate <=> D-Ribulose 5-phosphate (R01530, EC 5.3.1.13). Catalysed by arabinose-5-phosphate isomerase: DHf2319_01630.
Step 2: D-Arabinose 5-phosphate => 3-Deoxy-D-manno-octulosonate 8-phosphate. 3-Deoxy-D-manno-octulosonate 8-phosphate + Orthophosphate <=> Phosphoenolpyruvate + D-Arabinose 5-phosphate + H2O (R03254, EC 2.5.1.55). Catalysed by 2-dehydro-3-deoxyphosphooctonate aldolase (KDO 8-P synthase): kdsA (DHf2319_08720).
Step 3: 3-Deoxy-D-manno-octulosonate 8-phosphate => 3-Deoxy-D-manno-octulosonate. 3-Deoxy-D-manno-octulosonate 8-phosphate + H2O <=> 3-Deoxy-D-manno-octulosonate + Orthophosphate (R03350, EC 3.1.3.45). Catalysed by 3-deoxy-D-manno-octulosonate 8-phosphate phosphatase (KDO 8-P phosphatase): DHf2319_01625.
Step 4: 3-Deoxy-D-manno-octulosonate => CMP-3-deoxy-D-manno-octulosonate. CTP + 3-Deoxy-D-manno-octulosonate <=> Diphosphate + CMP-3-deoxy-D-manno-octulosonate (R03351, EC 2.7.7.38). Catalysed by 3-deoxy-manno-octulosonate cytidylyltransferase (CMP-KDO synthetase): kdsB (DHf2319_06955).

[dTDP-L-Rha biosynthesis, Glc-1P => dTDP-L-Rha (module M00793, complete in this genome)]
Step 1: D-Glucose 1-phosphate => dTDP-glucose. dTTP + D-Glucose 1-phosphate <=> Diphosphate + dTDP-glucose (R02328, EC 2.7.7.24). Catalysed by glucose-1-phosphate thymidylyltransferase: rfbA (DHf2319_13230).
Step 2: dTDP-glucose => dTDP-4-oxo-6-deoxy-D-glucose. dTDP-glucose <=> dTDP-4-oxo-6-deoxy-D-glucose + H2O (R06513, EC 4.2.1.46). Catalysed by dTDP-glucose 4,6-dehydratase: rfbB (DHf2319_13225).
Step 3: dTDP-4-oxo-6-deoxy-D-glucose <=> dTDP-4-dehydro-beta-L-rhamnose (R06514, EC 5.1.3.13). Catalysed by dTDP-4-dehydrorhamnose 3,5-epimerase: rfbC (DHf2319_13235).
Step 4: dTDP-4-dehydro-beta-L-rhamnose => dTDP-L-rhamnose. dTDP-L-rhamnose + NADP+ <=> dTDP-4-dehydro-beta-L-rhamnose + NADPH + H+ (R02777, EC 1.1.1.133). Catalysed by dTDP-4-dehydrorhamnose reductase: rfbD (DHf2319_13205).

[UDP-QuiNAc biosynthesis, UDP-GlcNAc => UDP-QuiNAc (module M01009, complete in this genome)]
Step 1: UDP-N-acetyl-alpha-D-glucosamine => UDP-2-acetamido-4-dehydro-2,6-dideoxyglucose. UDP-N-acetyl-alpha-D-glucosamine <=> UDP-2-acetamido-4-dehydro-2,6-dideoxyglucose + H2O (R10266, EC 4.2.1.135). Catalysed by UDP-N-acetylglucosamine 4,6-dehydratase: DHf2319_06060.
Step 2: UDP-2-acetamido-4-dehydro-2,6-dideoxyglucose => UDP-2-acetamido-2,6-dideoxy-alpha-D-glucose. UDP-2-acetamido-4-dehydro-2,6-dideoxyglucose + NADPH + H+ <=> UDP-2-acetamido-2,6-dideoxy-alpha-D-glucose + NADP+ (R12556, EC 1.1.1.426). Catalysed by UDP-N-acetyl-alpha-D-quinovosamine dehydrogenase: DHf2319_10165. Alternatively: UDP-2-acetamido-4-dehydro-2,6-dideoxyglucose + NADH + H+ <=> UDP-2-acetamido-2,6-dideoxy-alpha-D-glucose + NAD+ (R12760, EC 1.1.1.426). Catalysed by UDP-N-acetyl-alpha-D-quinovosamine dehydrogenase: DHf2319_10165.

[GDP-6-deoxy-Tal biosynthesis, GDP-Man => GDP-6-deoxy-Tal (module M01019, complete in this genome)]
Step 1: GDP-mannose => GDP-4-dehydro-6-deoxy-D-mannose. GDP-mannose <=> GDP-4-dehydro-6-deoxy-D-mannose + H2O (R00888, EC 4.2.1.47). Catalysed by GDPmannose 4,6-dehydratase: gmd (DHf2319_09740).
Step 2: GDP-4-dehydro-6-deoxy-D-mannose => GDP-6-deoxy-D-talose. GDP-6-deoxy-D-talose + NAD+ <=> GDP-4-dehydro-6-deoxy-D-mannose + NADH + H+ (R03396, EC 1.1.1.135). Catalysed by GDP-6-deoxy-D-talose 4-dehydrogenase: DHf2319_09735. Alternatively: GDP-6-deoxy-D-talose + NADP+ <=> GDP-4-dehydro-6-deoxy-D-mannose + NADPH + H+ (R03398, EC 1.1.1.135). Catalysed by GDP-6-deoxy-D-talose 4-dehydrogenase: DHf2319_09735.

[GDP-DDmanHep biosynthesis, sedoheptulose-7P => GDP-DDmanHep (module M01028, partly present)]
Step 1: Sedoheptulose 7-phosphate <=> D-glycero-alpha-D-manno-Heptose 7-phosphate (R09769, EC 5.3.1.28). Catalysed by D-sedoheptulose 7-phosphate isomerase: DHf2319_01570.
Step 2: D-glycero-alpha-D-manno-Heptose 7-phosphate => D-glycero-alpha-D-manno-Heptose 1,7-bisphosphate. Reaction R09770.
Step 3: D-glycero-alpha-D-manno-Heptose 1,7-bisphosphate => D-glycero-alpha-D-manno-Heptose 1-phosphate. D-glycero-alpha-D-manno-Heptose 1,7-bisphosphate + H2O <=> D-glycero-alpha-D-manno-Heptose 1-phosphate + Orthophosphate (R09771, EC 3.1.3.83). Catalysed by D-glycero-D-manno-heptose 1,7-bisphosphate phosphatase: gmhB.
Step 4: D-glycero-alpha-D-manno-Heptose 1-phosphate => GDP-D-glycero-alpha-D-manno-heptose. Reaction R09772.

[Further reactions]
- UDP-glucose => UDP-glucuronate. UDP-glucose + H2O + 2 NAD+ <=> UDP-glucuronate + 2 NADH + 2 H+ (R00286, EC 1.1.1.22). Catalysed by UDPglucose 6-dehydrogenase: DHf2319_08050.
- CDP-4-dehydro-6-deoxy-D-glucose => CDP-4-dehydro-3,6-dideoxy-D-glucose. CDP-4-dehydro-3,6-dideoxy-D-glucose + NAD+ + H2O <=> CDP-4-dehydro-6-deoxy-D-glucose + NADH + H+ (R03391, EC 1.17.1.1). Catalysed by CDP-4-dehydro-6-deoxyglucose reductase, E3: DHf2319_04900.
- CDP-4-dehydro-6-deoxy-D-glucose => CDP-4-dehydro-3,6-dideoxy-D-glucose. CDP-4-dehydro-3,6-dideoxy-D-glucose + NADP+ + H2O <=> CDP-4-dehydro-6-deoxy-D-glucose + NADPH + H+ (R03392, EC 1.17.1.1). Catalysed by CDP-4-dehydro-6-deoxyglucose reductase, E3: DHf2319_04900.
- GDP-4-dehydro-6-deoxy-D-mannose => GDP-L-fucose. GDP-L-fucose + NADP+ <=> GDP-4-dehydro-6-deoxy-D-mannose + NADPH + H+ (R05692, EC 1.1.1.271). Catalysed by GDP-L-fucose synthase: DHf2319_04520.
- D-Mannose 1-phosphate <=> GDP-mannose. GTP + D-Mannose 1-phosphate <=> Diphosphate + GDP-mannose (R00885, EC 2.7.7.13). Catalysed by mannose-1-phosphate guanylyltransferase / mannose-6-phosphate isomerase: DHf2319_00340.
- D-Glucose 1-phosphate <=> UDP-glucose. UTP + D-Glucose 1-phosphate <=> Diphosphate + UDP-glucose (R00289, EC 2.7.7.9). Catalysed by UTP--glucose-1-phosphate uridylyltransferase: galU (DHf2319_05740).
- N-Acetyl-alpha-D-glucosamine 1-phosphate => UDP-N-acetyl-alpha-D-glucosamine. UTP + N-Acetyl-alpha-D-glucosamine 1-phosphate <=> Diphosphate + UDP-N-acetyl-alpha-D-glucosamine (R00416, EC 2.7.7.23). Catalysed by bifunctional UDP-N-acetylglucosamine pyrophosphorylase / glucosamine-1-phosphate N-acetyltransferase: glmU (DHf2319_01200).

[Modules complete in this genome]
- CMP-KDO biosynthesis, ribulose-5P => CMP-KDO (M00063)
- ADP-LDmanHep biosynthesis, sedoheptulose-7P => ADP-LDmanHep (M00064)
- dTDP-L-Rha biosynthesis, Glc-1P => dTDP-L-Rha (M00793)
- GDP-L-Fuc biosynthesis, GDP-Man => GDP-L-Fuc (M01016)
- UDP-QuiNAc biosynthesis, UDP-GlcNAc => UDP-QuiNAc (M01009)
- GDP-6-deoxy-Tal biosynthesis, GDP-Man => GDP-6-deoxy-Tal (M01019)
